Minicystis-rosea (paromita98/RECONSTRUCTION-OF-GENOME-SCALE-METABOLIC-MODEL): menaquinol-11 biosynthesis
Organism: Minicystis rosea
5 reactions.

1. rxn04674 (rxn04674_c0), EC 2.1.1.163
   S-Adenosyl-L-methionine + Demethylphylloquinone -> H+ + S-Adenosyl-homocysteine + Vitamin K1  (cytosol)

2. 1,4-dihydroxy-2-naphthoate octaprenyltransferase (rxn08333_c0), EC 2.5.1.74
   1-4-Dihydroxy-2-naphthoate + Farnesylfarnesylgeraniol -> CO2 + PPi + 2-Demethylmenaquinol 8  (cytosol)

3. S-adenosylmethione:2-demthylmenaquinole methyltransferase (menaquinone 8) (rxn08130_c0), EC 2.1.1.163
   S-Adenosyl-L-methionine + 2-Demethylmenaquinol 8 -> H+ + S-Adenosyl-homocysteine + Menaquinol 8  (cytosol)

4. 1-4-dihydroxy-2-naphthoate-hexaprenyltransferase (rxn13449_c0), EC 2.5.1.74
   1-4-Dihydroxy-2-naphthoate + all-trans-Hexaprenyl diphosphate -> CO2 + PPi + 2-[(2E,6E,10E,14E,18E)-3,7,11,15,19,23-hexamethyltetracosa-2,6,10,14,18,22-hexaen-1-yl]naphthalene-1,4-diol  (cytosol)

5. RXN-9220 (rxn25456_c0), EC 2.1.1.163
   S-Adenosyl-L-methionine + 2-[(2E,6E,10E,14E,18E)-3,7,11,15,19,23-hexamethyltetracosa-2,6,10,14,18,22-hexaen-1-yl]naphthalene-1,4-diol -> H+ + S-Adenosyl-homocysteine + Menaquinol6  (cytosol)